Pathway: Pyruvate metabolism - Kaistella sp. 97-N-M2
KEGG pathway kaq00620
Organism: Kaistella sp. 97-N-M2 (Prokaryotes > Bacteria > Bacteroidota > Kaistella)
Derived from the reference map by orthology, which does not show that the pathway is active here.
Only part of this genome's gene assignments is listed here.
Class: Metabolism > Carbohydrate metabolism

Pyruvate oxidation, pyruvate => acetyl-CoA (module M00307, complete in this genome):
Step 1: Pyruvate + Thiamin diphosphate => 2-(alpha-Hydroxyethyl)thiamine diphosphate. Pyruvate + Thiamin diphosphate <=> 2-(alpha-Hydroxyethyl)thiamine diphosphate + CO2 (R00014, EC 1.2.4.1). Catalysed by pyruvate dehydrogenase E1 component subunit alpha: pdhA (L0B70_13240); pyruvate dehydrogenase E1 component subunit beta: L0B70_01900.
Step 2: 2-(alpha-Hydroxyethyl)thiamine diphosphate + Enzyme N6-(lipoyl)lysine <=> [Dihydrolipoyllysine-residue acetyltransferase] S-acetyldihydrolipoyllysine + Thiamin diphosphate (R03270, EC 1.2.4.1). Catalysed by pyruvate dehydrogenase E1 component subunit alpha: pdhA; pyruvate dehydrogenase E1 component subunit beta: L0B70_01900.
Step 3: [Dihydrolipoyllysine-residue acetyltransferase] S-acetyldihydrolipoyllysine <=> Acetyl-CoA + Enzyme N6-(dihydrolipoyl)lysine. Acetyl-CoA + Enzyme N6-(dihydrolipoyl)lysine <=> CoA + [Dihydrolipoyllysine-residue acetyltransferase] S-acetyldihydrolipoyllysine (R02569, EC 2.3.1.12). Catalysed by pyruvate dehydrogenase E2 component (dihydrolipoyllysine-residue acetyltransferase): L0B70_13235.
* Alternative to steps 1-3: Pyruvate => Acetyl-CoA. Pyruvate + CoA + NAD+ <=> Acetyl-CoA + CO2 + NADH + H+ (R00209, EC 1.2.1.104). Catalysed by pyruvate dehydrogenase E1 component subunit alpha: pdhA; pyruvate dehydrogenase E1 component subunit beta: L0B70_01900; dihydrolipoyl dehydrogenase: lpdA (L0B70_01085), lpdA (L0B70_11840); pyruvate dehydrogenase E2 component (dihydrolipoyllysine-residue acetyltransferase): L0B70_13235.
Step 4: Enzyme N6-(dihydrolipoyl)lysine <=> Enzyme N6-(lipoyl)lysine. Enzyme N6-(dihydrolipoyl)lysine + NAD+ <=> Enzyme N6-(lipoyl)lysine + NADH + H+ (R07618, EC 1.8.1.4). Catalysed by dihydrolipoyl dehydrogenase: lpdA.

Further reactions:
* Oxaloacetate <=> (S)-Malate. (S)-Malate + NAD+ <=> Oxaloacetate + NADH + H+ (R00342, EC 1.1.1.37). Catalysed by malate dehydrogenase: L0B70_02765.
* Phosphoenolpyruvate => Pyruvate. ATP + Pyruvate <=> ADP + Phosphoenolpyruvate (R00200, EC 2.7.1.40). Catalysed by pyruvate kinase: pyk (L0B70_07140).
* Acetate <=> Acetyl adenylate. ATP + Acetate <=> Diphosphate + Acetyl adenylate (R00316, EC 6.2.1.1). Catalysed by acetyl-CoA synthetase: acs (L0B70_11710).
* Acetyl adenylate <=> Acetyl-CoA. Acetyl adenylate + CoA <=> AMP + Acetyl-CoA (R00236, EC 6.2.1.1). Catalysed by acetyl-CoA synthetase: acs.
* Acetyl-CoA => Acetoacetyl-CoA. 2 Acetyl-CoA <=> CoA + Acetoacetyl-CoA (R00238, EC 2.3.1.9). Catalysed by acetyl-CoA C-acetyltransferase: L0B70_11500.
* Acetyl-CoA => Malonyl-CoA. ATP + Acetyl-CoA + HCO3- <=> ADP + Orthophosphate + Malonyl-CoA (R00742, EC 6.4.1.2). Catalysed by acetyl-CoA carboxylase, biotin carboxylase subunit: accC (L0B70_03035); acetyl-CoA carboxylase carboxyl transferase subunit beta: accD (L0B70_05155); acetyl-CoA carboxylase biotin carboxyl carrier protein: accB (L0B70_03040).
* Oxaloacetate <=> Phosphoenolpyruvate. ATP + Oxaloacetate <=> ADP + Phosphoenolpyruvate + CO2 (R00341, EC 4.1.1.49). Catalysed by phosphoenolpyruvate carboxykinase (ATP): pckA (L0B70_04420).
* Phosphoenolpyruvate => Pyruvate. Nucleoside triphosphate + Pyruvate <=> NDP + Phosphoenolpyruvate (R02320, EC 2.7.1.40). Catalysed by pyruvate kinase: pyk.
* (S)-Malate <=> Fumarate. (S)-Malate <=> Fumarate + H2O (R01082, EC 4.2.1.2). Catalysed by fumarate hydratase, class II: fumC (L0B70_06150).
* (S)-Malate <=> Oxaloacetate. (S)-Malate + FAD <=> Oxaloacetate + FADH2 (R01257, EC 1.1.5.4). Catalysed by malate dehydrogenase (quinone): mqo (L0B70_01375).
* Ethanol <=> Acetaldehyde. Ethanol + NADP+ <=> Acetaldehyde + NADPH + H+ (R00746, EC 1.1.1.2). Catalysed by alcohol dehydrogenase (NADP+): L0B70_03255.
* Acetaldehyde <=> Acetate. Acetaldehyde + NAD+ + H2O <=> Acetate + NADH + H+ (R00710, EC 1.2.1.3). Catalysed by aldehyde dehydrogenase (NAD+): L0B70_08390.

Modules complete in this genome:
* Pyruvate oxidation, pyruvate => acetyl-CoA (M00307)
